Organism: Climacteris rufus. Proteins placed by automatic annotation (unreviewed entries).

Member: dihydropyrimidine dehydrogenase (NADP(+)) (EC 1.3.1.2). Genes: Dpyd (CLIRUF_R08517, A0A7K6QUC4)
  5,6-dihydrouracil + NADP(+) = uracil + NADPH + H(+) [RHEA:18093]
  5,6-dihydrothymine + NADP(+) = thymine + NADPH + H(+) [RHEA:58284]

Pathway: beta-alanine biosynthesis (amino-acid biosynthesis) in Climacteris rufus.
